Organism: Chara braunii
Source: MapMan bin assignment (PLAZA 5.0)

Genes assigned to this bin (2):
- CBR_g30304
- CBR_g40901

MapMan bin: Protein modification > phosphorylation > AGC protein kinase superfamily > protein kinase (AGC-VII/NDR)
Identifier: 18.4.6.4
Parent bin: Protein modification > phosphorylation > AGC protein kinase superfamily
